Ethanolamine degradation in Marinobacter vulgaris

Class: Amine and polyamine degradation. Proteins placed by automatic annotation (unreviewed entries).

Member: ethanolamine ammonia-lyase (EC 4.3.1.7). Genes: eutB (DIT71_13255, A0A2V3ZJD6), eutC (DIT71_13260, A0A2V3ZJR6)
  ethanolamine = acetaldehyde + NH4(+) [RHEA:15313]
